Cationic antimicrobial peptide (CAMP) resistance - Algoriphagus halophilus
KEGG pathway ahap01503
Organism: Algoriphagus halophilus (Prokaryotes > Bacteria > Bacteroidota > Algoriphagus)
The steps and any description are KEGG's general ones. This genome's genes are matched to them by orthology.
Only part of this genome's gene assignments is listed here.
Class: Human Diseases > Drug resistance: antimicrobial

Interactions and regulation (reference wiring, genes placed by orthology)
  Key: -> activation, -| inhibition, => induced expression, =| repressed expression, --- binding, -+- dissociation, ..> indirect effect, -/- lost interaction, ... state change.
  V8V91_20690 [acrA] --- V8V91_10325 [tolC]
  lpxA -> KDO2-lipid A

Genes
  lpxA (V8V91_07860): UDP-N-acetylglucosamine acyltransferase [K00677; EC 2.3.1.129]
  V8V91_24425: N-acetylmuramoyl-L-alanine amidase [K01448; EC 3.5.1.28]
  V8V91_20690: efflux RND transporter periplasmic adaptor subunit [K03585]
  V8V91_25955: peptidylprolyl isomerase [K03767; EC 5.2.1.8]
  V8V91_10325: TolC family protein [K12340]
